Pentose phosphate pathway in Aminobacterium colombiense DSM 12261

Class: Carbohydrate degradation. Proteins placed by automatic annotation (unreviewed entries).

Sub-pathway: D-glyceraldehyde 3-phosphate and beta-D-fructose 6-phosphate from D-ribose 5-phosphate and D-xylulose 5-phosphate (non-oxidative stage)
Step 2 of 3: transaldolase (EC 2.2.1.2). Genes: tal (Amico_1477, D5EGB2)
  D-sedoheptulose 7-phosphate + D-glyceraldehyde 3-phosphate = D-erythrose 4-phosphate + beta-D-fructose 6-phosphate [RHEA:17053]
